Redox homeostasis > thiol-based redox regulation > thioredoxin activities > Z-type thioredoxin
Manihot esculenta, MapMan bin assignment (MapMan store resource 540)

Identifier: 10.4.3.7
Parent bin: Redox homeostasis > thiol-based redox regulation > thioredoxin activities

Genes assigned to this bin (1):
- LOC110612710 (thioredoxin-like protein CITRX, chloroplastic)
